# Basal transcription factors - Gigantopelta aegis (peltospirid snail)
KEGG pathway gae03022
Organism: Gigantopelta aegis (peltospirid snail) (Eukaryotes > Animals > other Protostomes > Mollusks)
Projected from a reference pathway through KEGG orthologs, so not all of it need apply to this organism.
Class: Genetic Information Processing > Transcription

Genes:
  121386941: cyclin-dependent kinase 7-like [K02202; EC 2.7.11.22, 2.7.11.23]
  121370689: TATA-box-binding protein-like [K03120]
  121374880: TATA box-binding protein-like 1 isoform X1 [K03120]
  121372046: transcription initiation factor TFIIA large subunit [K03122]
  121373364: transcription initiation factor TFIIA small subunit [K03123]
  121384262: transcription initiation factor TFIIB [K03124]
  121374137: transcription initiation factor TFIID subunit 1-like isoform X1 [K03125; EC 2.3.1.48, 2.7.11.1]
  121370318: transcription initiation factor TFIID subunit 12-like [K03126]
  121370535: transcription initiation factor TFIID subunit 13 [K03127]
  121374879: transcription initiation factor TFIID subunit 2-like isoform X1 [K03128]
  121388852: transcription initiation factor TFIID subunit 4-like [K03129]
  121376839: TAF5-like RNA polymerase II p300/CBP-associated factor-associated factor 65 kDa subunit 5L [K03130]
  121387170: transcription initiation factor TFIID subunit 5-like [K03130]
  121367839: transcription initiation factor TFIID subunit 6-like [K03131]
  121371537: eukaryotic translation initiation factor 5B-like [K03131]
  121375582: transcription initiation factor TFIID subunit 7-like [K03132]
  121390324: transcription initiation factor TFIID subunit 10-like isoform X1 [K03134]
  121391805: LOW QUALITY PROTEIN: transcription initiation factor TFIID subunit 10-like [K03134]
  121371617: transcription initiation factor TFIIE subunit alpha [K03136]
  121373587: transcription initiation factor TFIIE subunit beta [K03137]
  121374883: transcription initiation factor TFIIF subunit alpha [K03138]
  121375287: transcription initiation factor TFIIF subunit beta [K03139; EC 5.6.2.-]
  121381217: general transcription factor IIH subunit 1-like [K03141]
  121390560: general transcription factor IIH subunit 2-like [K03142]
  121368974: general transcription factor IIH subunit 3-like isoform X1 [K03143]
  121384807: general transcription factor IIH subunit 4-like [K03144]
  121371674: CDK-activating kinase assembly factor MAT1-like [K10842]
  121381473: general transcription and DNA repair factor IIH helicase subunit XPB-like [K10843; EC 5.6.2.4]
  121370426: general transcription and DNA repair factor IIH helicase subunit XPD-like isoform X1 [K10844; EC 5.6.2.3]
  121372188: transcription initiation factor TFIID subunit 9 [K14535]
  121381256: transcription initiation factor TFIID subunit 8 [K14649]
  121367603: transcription initiation factor TFIID subunit 3 [K14650]
  121367673: transcription initiation factor TFIID subunit 15 [K14651]
